Glyoxylate cycle in Flavobacterium crocinum

Class: Carbohydrate metabolism. Proteins placed by automatic annotation (unreviewed entries).

Sub-pathway: (S)-malate from isocitrate
Step 2 of 2: malate synthase (EC 2.3.3.9). Genes: HYN56_09155 (A0A2S1YK35)
  glyoxylate + acetyl-CoA + H2O = (S)-malate + CoA + H(+) [RHEA:18181]
